Riboflavin biosynthesis in Pseudidiomarina marina

Class: Cofactor biosynthesis. Proteins placed by automatic annotation (unreviewed entries).

Sub-pathway: 2-hydroxy-3-oxobutyl phosphate from D-ribulose 5-phosphate
Step 1 of 1: 3,4-dihydroxy-2-butanone-4-phosphate synthase (EC 4.1.99.12). Genes: ribB (CWI76_04240, A0A432YKI9)
  D-ribulose 5-phosphate = (2S)-2-hydroxy-3-oxobutyl phosphate + formate + H(+) [RHEA:18457]

Sub-pathway: 5-amino-6-(D-ribitylamino)uracil from GTP
Step 2 of 4: diaminohydroxyphosphoribosylaminopyrimidine deaminase (EC 3.5.4.26); 5-amino-6-(5-phosphoribosylamino)uracil reductase (EC 1.1.1.193). Genes: ribD (CWI76_04245, A0A432YKI0)
  2,5-diamino-6-hydroxy-4-(5-phosphoribosylamino)-pyrimidine + H2O + H(+) = 5-amino-6-(5-phospho-D-ribosylamino)uracil + NH4(+) [RHEA:21868]
  5-amino-6-(5-phospho-D-ribitylamino)uracil + NADP(+) = 5-amino-6-(5-phospho-D-ribosylamino)uracil + NADPH + H(+) [RHEA:17845]

Sub-pathway: riboflavin from 2-hydroxy-3-oxobutyl phosphate and 5-amino-6-(D-ribitylamino)uracil
Step 1 of 2: 6,7-dimethyl-8-ribityllumazine synthase (EC 2.5.1.78). Genes: ribH (CWI76_10415, A0A432YCX4)
  (2S)-2-hydroxy-3-oxobutyl phosphate + 5-amino-6-(D-ribitylamino)uracil = 6,7-dimethyl-8-(1-D-ribityl)lumazine + phosphate + 2 H2O + H(+) [RHEA:26152]
